Organism: Belliella buryatensis. Proteins placed by automatic annotation (unreviewed entries).

Sub-pathway: UDP from UMP (UMPK route)
Step 1 of 1: UMP kinase (EC 2.7.4.22). Genes: pyrH (SAMN06295967_108116, A0A239E1D4)
  UMP + ATP = UDP + ADP [RHEA:24400]

Sub-pathway: CTP from UDP
Step 2 of 2: CTP synthase (glutamine hydrolyzing) (EC 6.3.4.2). Genes: pyrG (SAMN06295967_10620, A0A239CZG4)
  UTP + L-glutamine + ATP + H2O = CTP + L-glutamate + ADP + phosphate + 2 H(+) [RHEA:26426]
  UTP + NH4(+) + ATP = CTP + ADP + phosphate + 2 H(+) [RHEA:16597]
  L-glutamine + H2O = L-glutamate + NH4(+) [RHEA:15889]

Pathway: CTP biosynthesis via de novo pathway (pyrimidine metabolism) in Belliella buryatensis.
